Propanoate metabolism - Pedobacter paludisoli MW01-1-1
KEGG pathway pedm00640
Organism: Pedobacter paludisoli MW01-1-1 (Prokaryotes > Bacteria > Bacteroidota > Sphingobacteriales)
Projected from a reference pathway through KEGG orthologs, so not all of it need apply to this organism.
Only part of this genome's gene assignments is listed here.
Class: Metabolism > Carbohydrate metabolism

## Reactions
* Propanoyl-CoA <=> Propionyladenylate. Propionyladenylate + CoA <=> AMP + Propanoyl-CoA (R00926, EC 6.2.1.1). Catalysed by acetyl-CoA synthetase: acs (ACJVDK_09695).
* Propionyladenylate <=> Propanoate. ATP + Propanoate <=> Diphosphate + Propionyladenylate (R01354, EC 6.2.1.1). Catalysed by acetyl-CoA synthetase: acs.
* Enzyme N6-(dihydrolipoyl)lysine => Enzyme N6-(lipoyl)lysine. Enzyme N6-(dihydrolipoyl)lysine + NAD+ <=> Enzyme N6-(lipoyl)lysine + NADH + H+ (R07618, EC 1.8.1.4). Catalysed by dihydrolipoyl dehydrogenase: lpdA (ACJVDK_02085), lpdA (ACJVDK_10420).
* Acetyl-CoA => Malonyl-CoA. ATP + Acetyl-CoA + HCO3- <=> ADP + Orthophosphate + Malonyl-CoA (R00742, EC 6.4.1.2). Catalysed by acetyl-CoA carboxylase, biotin carboxylase subunit: accC (ACJVDK_16120); acetyl-CoA carboxylase carboxyl transferase subunit beta: accD (ACJVDK_07610).
* Succinate <=> Succinyl-CoA. ATP + Succinate + CoA <=> ADP + Orthophosphate + Succinyl-CoA (R00405, EC 6.2.1.5). Catalysed by succinyl-CoA synthetase alpha subunit: sucD (ACJVDK_17885); succinyl-CoA synthetase beta subunit: sucC (ACJVDK_07255).
